A KEGG organism pathway
Organism: Silurus meridionalis (southern catfish) (Eukaryotes > Animals > Fishes > Siluriformes)
Genes are placed on KEGG's reference pathway by orthology. The organism may not use every step.

## Reaction sequence 1
Step 1: 3-Phospho-D-glycerate <=> 3-Phosphonooxypyruvate. 3-Phospho-D-glycerate + NAD+ <=> 3-Phosphonooxypyruvate + NADH + H+ (R01513, EC 1.1.1.95). Catalysed by D-3-phosphoglycerate dehydrogenase / 2-oxoglutarate reductase: phgdh (124383361).
Step 2: 3-Phosphonooxypyruvate <=> O-Phospho-L-serine. O-Phospho-L-serine + 2-Oxoglutarate <=> 3-Phosphonooxypyruvate + L-Glutamate (R04173, EC 2.6.1.52). Catalysed by phosphoserine aminotransferase: 124380336, psat1 (124380778).
Step 3: O-Phospho-L-serine => L-Serine. O-Phospho-L-serine + H2O <=> L-Serine + Orthophosphate (R00582, EC 3.1.3.3). Catalysed by phosphoserine phosphatase: psph (124403154).

## Reaction sequence 2
Step 1: Choline => Betaine aldehyde. Choline + Acceptor <=> Betaine aldehyde + Reduced acceptor (R01025, EC 1.1.99.1). Catalysed by choline dehydrogenase: chdh (124399901).
Step 2: Betaine aldehyde => Betaine. Betaine aldehyde + NAD+ + H2O <=> Betaine + NADH + 2 H+ (R02565, EC 1.2.1.8). Catalysed by aldehyde dehydrogenase family 7 member A1: aldh7a1 (124393925). Alternatively: Betaine aldehyde + NADP+ + H2O <=> Betaine + NADPH + 2 H+ (R02566, EC 1.2.1.8). Catalysed by aldehyde dehydrogenase family 7 member A1: aldh7a1.

## Reaction sequence 3
Step 1: Glycine + Lipoylprotein <=> [Protein]-S8-aminomethyldihydrolipoyllysine + CO2 (R03425, EC 1.4.4.2). Catalysed by glycine cleavage system P protein (glycine dehydrogenase): gldc (124380515).
Step 2: [Protein]-S8-aminomethyldihydrolipoyllysine + Tetrahydrofolate <=> Dihydrolipoylprotein + 5,10-Methylenetetrahydrofolate + Ammonia (R04125, EC 2.1.2.10). Catalysed by glycine cleavage system T protein (aminomethyltransferase): amt (124399464).
Step 3: Dihydrolipoylprotein => Lipoylprotein. Dihydrolipoylprotein + NAD+ <=> Lipoylprotein + NADH + H+ (R03815, EC 1.8.1.4). Catalysed by dihydrolipoyl dehydrogenase: dldh (124392208).
Step 4: From the substrate of step 2: Glycine + Tetrahydrofolate => Ammonia + 5,10-Methylenetetrahydrofolate. Glycine + Tetrahydrofolate + NAD+ <=> 5,10-Methylenetetrahydrofolate + Ammonia + CO2 + NADH + H+ (R01221, EC 1.4.1.27). Catalysed by glycine cleavage system P protein (glycine dehydrogenase): gldc; dihydrolipoyl dehydrogenase: dldh; glycine cleavage system T protein (aminomethyltransferase): amt; glycine cleavage system H protein: gcshb (124391737), gcsha (124395762).

## Reaction sequence 4
Step 1: Betaine => N,N-Dimethylglycine. Betaine + L-Homocysteine <=> N,N-Dimethylglycine + L-Methionine (R02821, EC 2.1.1.5). Catalysed by betaine-homocysteine S-methyltransferase: bhmt (124397867).
Step 2: N,N-Dimethylglycine => Sarcosine. N,N-Dimethylglycine + Tetrahydrofolate + Electron-transferring flavoprotein <=> Sarcosine + 5,10-Methylenetetrahydrofolate + Reduced electron-transferring flavoprotein (R01565, EC 1.5.8.4). Catalysed by dimethylglycine dehydrogenase: dmgdh (124398447).
Step 3: Sarcosine => Glycine. Sarcosine + Tetrahydrofolate + Electron-transferring flavoprotein <=> Glycine + 5,10-Methylenetetrahydrofolate + Reduced electron-transferring flavoprotein (R00611, EC 1.5.8.3). Catalysed by sarcosine dehydrogenase: sardh (124393246).

## Reaction sequence 5
Step 1: L-Serine + L-Homocysteine => L-Cystathionine. L-Serine + L-Homocysteine <=> L-Cystathionine + H2O (R01290, EC 4.2.1.22). Catalysed by cystathionine beta-synthase: cbsa (124378308), 124383202.
Step 2: L-Cystathionine <=> L-Cysteine. L-Cystathionine + H2O <=> L-Cysteine + Ammonia + 2-Oxobutanoate (R01001, EC 4.4.1.1). Catalysed by cystathionine gamma-lyase: cth (124391442).

## Reaction sequence 6
Step 1: L-Arginine => Guanidinoacetate. L-Arginine + Glycine <=> L-Ornithine + Guanidinoacetate (R00565, EC 2.1.4.1). Catalysed by glycine amidinotransferase: gatm (124395443).
Step 2: Guanidinoacetate => Creatine. S-Adenosyl-L-methionine + Guanidinoacetate <=> S-Adenosyl-L-homocysteine + Creatine (R01883, EC 2.1.1.2). Catalysed by guanidinoacetate N-methyltransferase: gamt (124391541).
Step 3: Creatine => Phosphocreatine. ATP + Creatine <=> ADP + Phosphocreatine (R01881, EC 2.7.3.2). Catalysed by creatine kinase: ckbb (124377369), ckmt2b (124380888), ckmt1 (124386381), 124396441, 124396453, 124397761; creatine kinase M-type: ckma (124379410), zgc:172076 (124391324), ckmb (124394532).
Step 4: Phosphocreatine => Creatinine. Phosphocreatine <=> Creatinine + Orthophosphate (R07420). Non-enzymatic.

## Reaction sequence 7 (genes listed for only part of it)
Step 1: Betaine => N,N-Dimethylglycine. Reaction R13016. No gene is listed for this step.
Step 2: N,N-Dimethylglycine => Sarcosine. Reaction R01565 (dmgdh), as in step 2 of reaction sequence 4.
Step 3: Sarcosine => Glycine. Sarcosine + H2O + Oxygen <=> Glycine + Formaldehyde + Hydrogen peroxide (R00610, EC 1.5.3.1). Catalysed by sarcosine oxidase / L-pipecolate oxidase: pipox (124394459).
Step 4: Glycine <=> L-Serine. 5,10-Methylenetetrahydrofolate + Glycine + H2O <=> Tetrahydrofolate + L-Serine (R00945, EC 2.1.2.1). Catalysed by glycine hydroxymethyltransferase: shmt1 (124376054), shmt2 (124388464).
Step 5: L-Serine => Pyruvate. L-Serine <=> Pyruvate + Ammonia (R00220, EC 4.3.1.17, 4.3.1.19). Catalysed by threonine dehydratase: 124395227; L-serine/L-threonine ammonia-lyase: 124381026, sdsl (124390492).

## Further reactions
- L-Threonine <=> Glycine. L-Threonine <=> Glycine + Acetaldehyde (R00751, EC 4.1.2.48). Catalysed by threonine aldolase: tha1 (124388669).
- Glycine => Glyoxylate. Glycine + H2O + Oxygen <=> Glyoxylate + Ammonia + Hydrogen peroxide (R00366, EC 1.4.3.3). Catalysed by D-amino-acid oxidase: 124380481.
- Glycine <=> Sarcosine. S-Adenosyl-L-methionine + Glycine <=> S-Adenosyl-L-homocysteine + Sarcosine (R00367, EC 2.1.1.20). Catalysed by glycine N-methyltransferase: gnmt (124390082).
- Glycine <=> L-2-Amino-3-oxobutanoic acid. Acetyl-CoA + Glycine <=> CoA + L-2-Amino-3-oxobutanoic acid (R00371, EC 2.3.1.29). Catalysed by glycine C-acetyltransferase: gcat (124396384).
- Aminoacetone => Methylglyoxal. Aminoacetone + H2O + Oxygen <=> Methylglyoxal + Ammonia + Hydrogen peroxide (R02529, EC 1.4.3.21, 1.4.3.4). Catalysed by monoamine oxidase: maoa (124383047), si:ch211-127i16.2 (124393048); primary-amine oxidase: aoc2 (124397193).
- Glycine <=> Glyoxylate. Glycine + 2-Oxoglutarate <=> Glyoxylate + L-Glutamate (R00372, EC 2.6.1.44). Catalysed by alanine-glyoxylate transaminase / (R)-3-amino-2-methylpropionate-pyruvate transaminase: agxt2 (124398429); alanine-glyoxylate transaminase / serine-glyoxylate transaminase / serine-pyruvate transaminase: agxtb (124394223), agxta (124394267).
- Glycine => 5-Aminolevulinate. Succinyl-CoA + Glycine <=> 5-Aminolevulinate + CoA + CO2 (R00830, EC 2.3.1.37). Catalysed by 5-aminolevulinate synthase: alas2 (124399936), alas1 (124402169).
- Glycine <=> L-Allothreonine. L-Allothreonine <=> Glycine + Acetaldehyde (R06171, EC 4.1.2.48). Catalysed by threonine aldolase: tha1.
- L-Threonine => 2-Oxobutanoate. L-Threonine <=> 2-Oxobutanoate + Ammonia (R00996, EC 4.3.1.19). Catalysed by threonine dehydratase: 124395227; L-serine/L-threonine ammonia-lyase: 124381026, sdsl.
- L-Threonine => L-2-Amino-3-oxobutanoic acid. L-Threonine + NAD+ <=> L-2-Amino-3-oxobutanoic acid + NADH + H+ (R01465, EC 1.1.1.103). Catalysed by threonine 3-dehydrogenase: tdh (124376497), tdh2 (124390280).
- L-Serine <=> Hydroxypyruvate. L-Serine + Pyruvate <=> Hydroxypyruvate + L-Alanine (R00585, EC 2.6.1.51). Catalysed by alanine-glyoxylate transaminase / serine-glyoxylate transaminase / serine-pyruvate transaminase: agxtb, agxta.
- L-Serine <=> Glycine. L-Serine + Glyoxylate <=> Hydroxypyruvate + Glycine (R00588, EC 2.6.1.45). Catalysed by alanine-glyoxylate transaminase / serine-glyoxylate transaminase / serine-pyruvate transaminase: agxtb, agxta.
- D-Serine <=> Pyruvate. D-Serine <=> Pyruvate + Ammonia (R00221, EC 4.3.1.18). Catalysed by D-serine ammonia-lyase: zgc:162816 (124390942).
- L-Serine => L-Cysteine. L-Serine + Hydrogen sulfide <=> L-Cysteine + H2O (R00891, EC 4.2.1.22). Catalysed by cystathionine beta-synthase: cbsa, 124383202.
- D-Glycerate <=> Hydroxypyruvate. D-Glycerate + NAD+ <=> Hydroxypyruvate + NADH + H+ (R01388, EC 1.1.1.81). Catalysed by glyoxylate/hydroxypyruvate reductase: grhprb (124381303), grhpra (124385779).
- D-Glycerate <=> Hydroxypyruvate. D-Glycerate + NADP+ <=> Hydroxypyruvate + NADPH + H+ (R01392, EC 1.1.1.79, 1.1.1.81). Catalysed by glyoxylate/hydroxypyruvate reductase: grhprb, grhpra.
- D-Glycerate => 2-Phospho-D-glycerate. D-Glycerate + ATP <=> 2-Phospho-D-glycerate + ADP (R08572, EC 2.7.1.165). Catalysed by glycerate 2-kinase: glyctk (124389105).
- 2-Phospho-D-glycerate <=> 3-Phospho-D-glycerate (R01518, EC 5.4.2.11). Catalysed by 2,3-bisphosphoglycerate-dependent phosphoglycerate mutase: pgam2 (124398383), pgam1a (124398404); bisphosphoglycerate/phosphoglycerate mutase: bpgm (124386517).

The pathway described above: Glycine, serine and threonine metabolism - Silurus meridionalis (southern catfish)
KEGG pathway smeo00260
Class: Metabolism > Amino acid metabolism

## Modules complete in this genome
- Serine biosynthesis, glycerate-3P => serine (M00020)
- Cysteine biosynthesis, homocysteine + serine => cysteine (M00338)
- Creatine pathway (M00047)
- Betaine biosynthesis, choline => betaine (M00555)
- Glycine cleavage system (M00621)
- Betaine metabolism, animals, betaine => glycine (M00974)
